L-alanine degradation via dehydrogenase pathway in Saccharothrix violaceirubra

Class: Amino-acid degradation. Proteins placed by automatic annotation (unreviewed entries).

Sub-pathway: NH(3) and pyruvate from L-alanine
Step 1 of 1: alanine dehydrogenase (EC 1.4.1.1). Genes: F4559_000626 (A0A7W7SZM0)
  L-alanine + NAD(+) + H2O = pyruvate + NH4(+) + NADH + H(+) [RHEA:18405]
